One subsystem of EMBL GEMs Cryobacterium flavum CGMCC 1 11215, a genome-scale metabolic model of Cryobacterium flavum CGMCC 1 11215: 3 reactions and 3 genes.
The model file names no subsystems; reactions are grouped by the subsystem or pathway that their identifiers have in BiGG, VMH, KEGG or MetaCyc, so a group may be only a fragment of its pathway.

- AMP + Inorganic triphosphate <=> ADP + Diphosphate in the cytosol. Adenylate kinase (Inorganic triphosphate) (EC 2.7.4.3), encoded by WP_092339423.1.
- ATP + Ammonium + UTP => ADP + CTP + 2 H+ + Phosphate in the cytosol. CTP synthase  NH3 (EC 6.3.4.2), encoded by WP_092339841.1.
- H+ + H2O + 5-Methylcytosine <=> Ammonium + Thymine in the cytosol. 5-Methylcytosine aminohydrolase (EC 3.5.4.1), encoded by WP_092340499.1.

Genes: WP_092339423.1, WP_092339841.1, WP_092340499.1

Subsystem: Nucleotide Metabolism